EMBL GEMs Bradyrhizobium neotropicale BR 10247: Cell Envelope Biosynthesis
Organism: Bradyrhizobium neotropicale BR 10247
120 reactions and 57 genes.
The model file names no subsystems; reactions are grouped by the subsystem or pathway that their identifiers have in BiGG, VMH, KEGG or MetaCyc, so a group may be only a fragment of its pathway.

1. 3-oxoacyl-[acyl-carrier-protein] reductase (n-C4:0), EC 1.1.1.100
   Acetoacetyl-ACP + H+ + Nicotinamide adenine dinucleotide phosphate - reduced ⇌ (3R)-3-Hydroxyacyl-[acyl-carrier protein] + Nicotinamide adenine dinucleotide phosphate  (cytosol)
   Genes: WP_063677691.1 or WP_063679889.1 or WP_063680598.1 or WP_063680653.1 or WP_063682259.1

2. 3-hydroxyacyl-[acyl-carrier-protein] dehydratase (n-C4:0), EC 4.2.1.58
   (3R)-3-Hydroxyacyl-[acyl-carrier protein] → But-2-enoyl-[acyl-carrier protein] + H2O  (cytosol)
   Genes: WP_027550045.1 or WP_027551688.1

3. Enoyl-[acyl-carrier-protein] reductase (NADH) (n-C4:0), EC 2.3.1.-
   But-2-enoyl-[acyl-carrier protein] + H+ + Nicotinamide adenine dinucleotide - reduced → Butyryl-ACP (n-C4:0ACP) + Nicotinamide adenine dinucleotide  (cytosol)
   Genes: WP_027550043.1 or WP_063679211.1 or WP_063680688.1

4. 3-oxoacyl-[acyl-carrier-protein] synthase (n-C6:0), EC 2.3.1.86
   Butyryl-ACP (n-C4:0ACP) + H+ + Malonyl-[acyl-carrier protein] → 3-Oxohexanoyl-[acyl-carrier protein] + Acyl carrier protein + CO2  (cytosol)
   Genes: WP_027551441.1 or WP_063681416.1 or WP_063681578.1

5. 3-oxoacyl-[acyl-carrier-protein] reductase (n-C6:0), EC 2.3.1.86
   3-Oxohexanoyl-[acyl-carrier protein] + H+ + Nicotinamide adenine dinucleotide phosphate - reduced ⇌ (R)-3-Hydroxyhexanoyl-[acyl-carrier protein] + Nicotinamide adenine dinucleotide phosphate  (cytosol)
   Genes: WP_063677691.1 or WP_063679889.1 or WP_063680598.1 or WP_063680653.1 or WP_063682259.1

6. 3-hydroxyacyl-[acyl-carrier-protein] dehydratase (n-C6:0), EC 4.2.1.59
   (R)-3-Hydroxyhexanoyl-[acyl-carrier protein] → H2O + Trans-Hex-2-enoyl-[acyl-carrier protein]  (cytosol)
   Genes: WP_027550045.1 or WP_027551688.1

7. Enoyl-[acyl-carrier-protein] reductase (NADH) (n-C6:0), EC 2.3.1.-
   H+ + Nicotinamide adenine dinucleotide - reduced + Trans-Hex-2-enoyl-[acyl-carrier protein] → Hexanoyl-ACP (n-C6:0ACP) + Nicotinamide adenine dinucleotide  (cytosol)
   Genes: WP_027550043.1 or WP_063679211.1 or WP_063680688.1

8. 3-oxoacyl-[acyl-carrier-protein] synthase (n-C8:0), EC 2.3.1.86
   H+ + Hexanoyl-ACP (n-C6:0ACP) + Malonyl-[acyl-carrier protein] → 3-Oxooctanoyl-[acyl-carrier protein] + Acyl carrier protein + CO2  (cytosol)
   Genes: WP_027551441.1 or WP_063681416.1 or WP_063681578.1

9. 3-oxoacyl-[acyl-carrier-protein] reductase (n-C8:0), EC 2.3.1.86
   3-Oxooctanoyl-[acyl-carrier protein] + H+ + Nicotinamide adenine dinucleotide phosphate - reduced ⇌ (R)-3-Hydroxyoctanoyl-[acyl-carrier protein] + Nicotinamide adenine dinucleotide phosphate  (cytosol)
   Genes: WP_063677691.1 or WP_063679889.1 or WP_063680598.1 or WP_063680653.1 or WP_063682259.1

10. 3-hydroxyacyl-[acyl-carrier-protein] dehydratase (n-C8:0), EC 4.2.1.59
   (R)-3-Hydroxyoctanoyl-[acyl-carrier protein] → H2O + Trans-Oct-2-enoyl-[acyl-carrier protein]  (cytosol)
   Genes: WP_027550045.1 or WP_027551688.1

11. Enoyl-[acyl-carrier-protein] reductase (NADH) (n-C8:0), EC 2.3.1.-
   H+ + Nicotinamide adenine dinucleotide - reduced + Trans-Oct-2-enoyl-[acyl-carrier protein] → Nicotinamide adenine dinucleotide + Octanoyl-ACP (n-C8:0ACP)  (cytosol)
   Genes: WP_027550043.1 or WP_063679211.1 or WP_063680688.1

12. 3-oxoacyl-[acyl-carrier-protein] synthase (n-C10:0), EC 2.3.1.86
   H+ + Malonyl-[acyl-carrier protein] + Octanoyl-ACP (n-C8:0ACP) → 3-Oxodecanoyl-[acyl-carrier protein] + Acyl carrier protein + CO2  (cytosol)
   Genes: WP_027551441.1 or WP_063681416.1 or WP_063681578.1

13. 3-oxoacyl-[acyl-carrier-protein] reductase (n-C10:0), EC 2.3.1.86
   3-Oxodecanoyl-[acyl-carrier protein] + H+ + Nicotinamide adenine dinucleotide phosphate - reduced ⇌ (R)-3-Hydroxydecanoyl-[acyl-carrier protein] + Nicotinamide adenine dinucleotide phosphate  (cytosol)
   Genes: WP_063677691.1 or WP_063679889.1 or WP_063680598.1 or WP_063680653.1 or WP_063682259.1

14. 3-hydroxyacyl-[acyl-carrier-protein] dehydratase (n-C10:0), EC 4.2.1.59
   (R)-3-Hydroxydecanoyl-[acyl-carrier protein] → H2O + Trans-Dec-2-enoyl-[acyl-carrier protein]  (cytosol)
   Genes: WP_027550045.1 or WP_027551688.1

15. Enoyl-[acyl-carrier-protein] reductase (NADH) (n-C10:0), EC 2.3.1.-
   H+ + Nicotinamide adenine dinucleotide - reduced + Trans-Dec-2-enoyl-[acyl-carrier protein] → Decanoyl-ACP (n-C10:0ACP) + Nicotinamide adenine dinucleotide  (cytosol)
   Genes: WP_027550043.1 or WP_063679211.1 or WP_063680688.1

16. 3-oxoacyl-[acyl-carrier-protein] synthase (n-C12:0), EC 2.3.1.86
   Decanoyl-ACP (n-C10:0ACP) + H+ + Malonyl-[acyl-carrier protein] → 3-Oxododecanoyl-[acyl-carrier protein] + Acyl carrier protein + CO2  (cytosol)
   Genes: WP_027551441.1 or WP_063681416.1 or WP_063681578.1

17. 3-oxoacyl-[acyl-carrier-protein] reductase (n-C12:0), EC 2.3.1.86
   3-Oxododecanoyl-[acyl-carrier protein] + H+ + Nicotinamide adenine dinucleotide phosphate - reduced ⇌ (R)-3-Hydroxydodecanoyl-[acyl-carrier protein] + Nicotinamide adenine dinucleotide phosphate  (cytosol)
   Genes: WP_063677691.1 or WP_063679889.1 or WP_063680598.1 or WP_063680653.1 or WP_063682259.1

18. 3-hydroxyacyl-[acyl-carrier-protein] dehydratase (n-C12:0), EC 4.2.1.59
   (R)-3-Hydroxydodecanoyl-[acyl-carrier protein] → H2O + Trans-Dodec-2-enoyl-[acyl-carrier protein]  (cytosol)
   Genes: WP_027550045.1 or WP_027551688.1

19. Enoyl-[acyl-carrier-protein] reductase (NADH) (n-C12:0), EC 2.3.1.-
   H+ + Nicotinamide adenine dinucleotide - reduced + Trans-Dodec-2-enoyl-[acyl-carrier protein] → Dodecanoyl-ACP (n-C12:0ACP) + Nicotinamide adenine dinucleotide  (cytosol)
   Genes: WP_027550043.1 or WP_063679211.1 or WP_063680688.1

20. 3-oxoacyl-[acyl-carrier-protein] synthase (n-C14:0), EC 2.3.1.86
   Dodecanoyl-ACP (n-C12:0ACP) + H+ + Malonyl-[acyl-carrier protein] → 3-Oxotetradecanoyl-[acyl-carrier protein] + Acyl carrier protein + CO2  (cytosol)
   Genes: WP_027551441.1 or WP_063681416.1 or WP_063681578.1

21. 3-oxoacyl-[acyl-carrier-protein] reductase (n-C14:0), EC 2.3.1.86
   3-Oxotetradecanoyl-[acyl-carrier protein] + H+ + Nicotinamide adenine dinucleotide phosphate - reduced ⇌ (R)-3-Hydroxytetradecanoyl-[acyl-carrier protein] + Nicotinamide adenine dinucleotide phosphate  (cytosol)
   Genes: WP_063677691.1 or WP_063679889.1 or WP_063680598.1 or WP_063680653.1 or WP_063682259.1

22. 3-hydroxyacyl-[acyl-carrier-protein] dehydratase (n-C14:0), EC 4.2.1.59
   (R)-3-Hydroxytetradecanoyl-[acyl-carrier protein] → H2O + Trans-Tetradec-2-enoyl-[acyl-carrier protein]  (cytosol)
   Genes: WP_027550045.1 or WP_027551688.1

23. Enoyl-[acyl-carrier-protein] reductase (NADH) (n-C14:0), EC 2.3.1.-
   H+ + Nicotinamide adenine dinucleotide - reduced + Trans-Tetradec-2-enoyl-[acyl-carrier protein] → Myristoyl-ACP (n-C14:0ACP) + Nicotinamide adenine dinucleotide  (cytosol)
   Genes: WP_027550043.1 or WP_063679211.1 or WP_063680688.1

24. 3-oxoacyl-[acyl-carrier-protein] synthase (n-C16:0), EC 2.3.1.86
   H+ + Malonyl-[acyl-carrier protein] + Myristoyl-ACP (n-C14:0ACP) → 3-Oxohexadecanoyl-[acyl-carrier protein] + Acyl carrier protein + CO2  (cytosol)
   Genes: WP_027551441.1 or WP_063681416.1 or WP_063681578.1

25. 3-oxoacyl-[acyl-carrier-protein] reductase (n-C16:0), EC 2.3.1.86
   3-Oxohexadecanoyl-[acyl-carrier protein] + H+ + Nicotinamide adenine dinucleotide phosphate - reduced ⇌ R-3-hydroxypalmitoyl-[acyl-carrier protein] + Nicotinamide adenine dinucleotide phosphate  (cytosol)
   Genes: WP_063677691.1 or WP_063679889.1 or WP_063680598.1 or WP_063680653.1 or WP_063682259.1

26. 3-hydroxyacyl-[acyl-carrier-protein] dehydratase (n-C16:0), EC 4.2.1.59
   R-3-hydroxypalmitoyl-[acyl-carrier protein] → H2O + Trans-Hexadec-2-enoyl-[acyl-carrier protein]  (cytosol)
   Genes: WP_027550045.1 or WP_027551688.1

27. Enoyl-[acyl-carrier-protein] reductase (NADH) (n-C16:0), EC 1.3.1.9
   H+ + Nicotinamide adenine dinucleotide - reduced + Trans-Hexadec-2-enoyl-[acyl-carrier protein] → Nicotinamide adenine dinucleotide + Palmitoyl-ACP (n-C16:0ACP)  (cytosol)
   Genes: WP_027550043.1 or WP_063679211.1 or WP_063680688.1

28. 3-oxoacyl-[acyl-carrier-protein] synthase (n-C18:0), EC 2.3.1.41
   H+ + Malonyl-[acyl-carrier protein] + Palmitoyl-ACP (n-C16:0ACP) → 3-Oxooctadecanoyl-[acyl-carrier protein] + Acyl carrier protein + CO2  (cytosol)
   Genes: WP_027551441.1 or WP_063681416.1 or WP_063681578.1

29. 3-oxoacyl-[acyl-carrier-protein] reductase (n-C18:0), EC 1.1.1.100
   3-Oxooctadecanoyl-[acyl-carrier protein] + H+ + Nicotinamide adenine dinucleotide phosphate - reduced ⇌ (R)-3-Hydroxyoctadecanoyl-[acyl-carrier protein] + Nicotinamide adenine dinucleotide phosphate  (cytosol)
   Genes: WP_063677691.1 or WP_063679889.1 or WP_063680598.1 or WP_063680653.1 or WP_063682259.1

30. 3-hydroxyacyl-[acyl-carrier-protein] dehydratase (n-C18:0), EC 4.2.1.61
   (R)-3-Hydroxyoctadecanoyl-[acyl-carrier protein] → H2O + Trans-octadec-2-enoyl-[acyl-carrier protein]  (cytosol)
   Genes: WP_027550045.1 or WP_027551688.1

31. Enoyl-[acyl-carrier-protein] reductase (NADH) (n-C18:0), EC 1.3.1.9
   H+ + Nicotinamide adenine dinucleotide - reduced + Trans-octadec-2-enoyl-[acyl-carrier protein] → Nicotinamide adenine dinucleotide + Octadecanoyl-ACP (n-C18:0ACP)  (cytosol)
   Genes: WP_027550043.1 or WP_063679211.1 or WP_063680688.1

32. Enoyl-[acyl-carrier-protein] reductase (NADPH) (n-C18:0), EC 1.3.1.10
   H+ + Nicotinamide adenine dinucleotide phosphate - reduced + Trans-octadec-2-enoyl-[acyl-carrier protein] → Nicotinamide adenine dinucleotide phosphate + Octadecanoyl-ACP (n-C18:0ACP)  (cytosol)
   Genes: WP_027550043.1 or WP_063679211.1

33. Acyl-[acyl-carrier-protein] synthetase (n-C14:0), EC 6.2.1.20
   Acyl carrier protein + ATP + Tetradecanoate (n-C14:0) → AMP + Myristoyl-ACP (n-C14:0ACP) + Diphosphate  (cytosol)
   Genes: WP_063678968.1

34. Acyl-[acyl-carrier-protein] synthetase  (n-C14:1), EC 6.2.1.20
   Acyl carrier protein + ATP + Tetradecenoate (n-C14:1) → AMP + Diphosphate + Cis-tetradec-7-enoyl-[acyl-carrier protein] (n-C14:1)  (cytosol)
   Genes: WP_063678968.1

35. 3-oxoacyl-[acyl-carrier-protein] synthase (n-C16:1), EC 2.3.1.41
   H+ + Malonyl-[acyl-carrier protein] + Cis-tetradec-7-enoyl-[acyl-carrier protein] (n-C14:1) → 3-oxo-cis-palm-9-eoyl-[acyl-carrier protein] + Acyl carrier protein + CO2  (cytosol)
   Genes: WP_027551441.1 or WP_063681416.1 or WP_063681578.1

36. 3-oxoacyl-[acyl-carrier-protein] reductase (n-C16:1), EC 1.1.1.100
   3-oxo-cis-palm-9-eoyl-[acyl-carrier protein] + H+ + Nicotinamide adenine dinucleotide phosphate - reduced → (R)-3-hydroxy-cis-palm-9-eoyl-[acyl-carrier protein] + Nicotinamide adenine dinucleotide phosphate  (cytosol)
   Genes: WP_063677691.1 or WP_063679889.1 or WP_063680598.1 or WP_063680653.1 or WP_063682259.1

37. 3-hydroxyacyl-[acyl-carrier-protein] dehydratase (n-C16:1), EC 4.2.1.61
   (R)-3-hydroxy-cis-palm-9-eoyl-[acyl-carrier protein] → H2O + Trans-3-cis-9-palmitoleoyl-[acyl-carrier protein]  (cytosol)
   Genes: WP_027550045.1 or WP_027551688.1

38. Enoyl-[acyl-carrier-protein] reductase (NADH) (n-C16:1), EC 1.3.1.9
   H+ + Nicotinamide adenine dinucleotide - reduced + Trans-3-cis-9-palmitoleoyl-[acyl-carrier protein] → Cis-hexadec-9-enoyl-[acyl-carrier protein] (n-C16:1) + Nicotinamide adenine dinucleotide  (cytosol)
   Genes: WP_027550043.1 or WP_063679211.1 or WP_063680688.1

39. 3-oxoacyl-[acyl-carrier-protein] synthase (n-C18:1), EC 2.3.1.179
   H+ + Cis-hexadec-9-enoyl-[acyl-carrier protein] (n-C16:1) + Malonyl-[acyl-carrier protein] → 3-oxo-cis-vacc-11-enoyl-[acyl-carrier protein] + Acyl carrier protein + CO2  (cytosol)
   Genes: WP_027551441.1 or WP_063681416.1 or WP_063681578.1

40. 3-oxoacyl-[acyl-carrier-protein] reductase (n-C18:1), EC 1.1.1.100
   3-oxo-cis-vacc-11-enoyl-[acyl-carrier protein] + H+ + Nicotinamide adenine dinucleotide phosphate - reduced → (R)-3-hydroxy-cis-vacc-11-enoyl-[acyl-carrier protein] + Nicotinamide adenine dinucleotide phosphate  (cytosol)
   Genes: WP_063677691.1 or WP_063679889.1 or WP_063680598.1 or WP_063680653.1 or WP_063682259.1

41. 3-hydroxyacyl-[acyl-carrier-protein] dehydratase (n-C18:1), EC 4.2.1.61
   (R)-3-hydroxy-cis-vacc-11-enoyl-[acyl-carrier protein] → H2O + Trans-3-cis-11-vacceoyl-[acyl-carrier protein]  (cytosol)
   Genes: WP_027550045.1 or WP_027551688.1

42. Enoyl-[acyl-carrier-protein] reductase (NADH) (n-C18:1), EC 1.3.1.9
   H+ + Nicotinamide adenine dinucleotide - reduced + Trans-3-cis-11-vacceoyl-[acyl-carrier protein] → Nicotinamide adenine dinucleotide + Cis-octadec-11-enoyl-[acyl-carrier protein] (n-C18:1)  (cytosol)
   Genes: WP_027550043.1 or WP_063679211.1 or WP_063680688.1

43. Enoyl-[acyl-carrier-protein] reductase (NADPH) (n-C18:1), EC 1.3.1.10
   H+ + Nicotinamide adenine dinucleotide phosphate - reduced + Trans-3-cis-11-vacceoyl-[acyl-carrier protein] → Nicotinamide adenine dinucleotide phosphate + Cis-octadec-11-enoyl-[acyl-carrier protein] (n-C18:1)  (cytosol)
   Genes: WP_027550043.1 or WP_063679211.1

44. Acyl-[acyl-carrier-protein] synthetase  (n-C16:0), EC 6.2.1.20
   Acyl carrier protein + ATP + Hexadecanoate (n-C16:0) → AMP + Palmitoyl-ACP (n-C16:0ACP) + Diphosphate  (cytosol)
   Genes: WP_063678968.1

45. Acyl-[acyl-carrier-protein] synthetase  (n-C16:1)
   Acyl carrier protein + ATP + Hexadecenoate (n-C16:1) → AMP + Cis-hexadec-9-enoyl-[acyl-carrier protein] (n-C16:1) + Diphosphate  (cytosol)
   Genes: WP_063678968.1

46. Acyl-[acyl-carrier-protein] synthetase  (n-C18:1)
   Acyl carrier protein + ATP + Octadecenoate (n-C18:1) → AMP + Cis-octadec-11-enoyl-[acyl-carrier protein] (n-C18:1) + Diphosphate  (cytosol)
   Genes: WP_063678968.1

47. Acyl-[acyl-carrier-protein] synthetase  (n-C18:0), EC 6.2.1.20
   Acyl carrier protein + ATP + Octadecanoate (n-C18:0) → AMP + Octadecanoyl-ACP (n-C18:0ACP) + Diphosphate  (cytosol)
   Genes: WP_063678968.1

48. Acyl-[acyl-carrier-protein] synthetase  (n-C12:0), EC 6.2.1.
   Acyl carrier protein + ATP + Dodecanoate (n-C12:0) → AMP + Dodecanoyl-ACP (n-C12:0ACP) + Diphosphate  (cytosol)
   Genes: WP_063678968.1

49. Acyl-[acyl-carrier-protein] synthetase  (n-C10:0), EC 6.2.1.20
   Acyl carrier protein + ATP + Decanoate (n-C10:0) → AMP + Decanoyl-ACP (n-C10:0ACP) + Diphosphate  (cytosol)
   Genes: WP_063678968.1

50. Acyl-[acyl-carrier-protein] synthetase  (n-C8:0), EC 6.2.1.
   Acyl carrier protein + ATP + Octanoate (n-C8:0) → AMP + Octanoyl-ACP (n-C8:0ACP) + Diphosphate  (cytosol)
   Genes: WP_063678968.1

51. Enoyl-[acyl-carrier-protein] reductase (NADPH) (n-C16:1), EC 1.3.1.10
   H+ + Nicotinamide adenine dinucleotide phosphate - reduced + Trans-3-cis-9-palmitoleoyl-[acyl-carrier protein] → Cis-hexadec-9-enoyl-[acyl-carrier protein] (n-C16:1) + Nicotinamide adenine dinucleotide phosphate  (cytosol)
   Genes: WP_027550043.1 or WP_063679211.1

52. Enoyl-[acyl-carrier-protein] reductase (NADPH) (n-C16:0), EC 1.3.1.10
   H+ + Nicotinamide adenine dinucleotide phosphate - reduced + Trans-Hexadec-2-enoyl-[acyl-carrier protein] → Nicotinamide adenine dinucleotide phosphate + Palmitoyl-ACP (n-C16:0ACP)  (cytosol)
   Genes: WP_027550043.1 or WP_063679211.1

53. Enoyl-[acyl-carrier-protein] reductase (NADPH) (n-C14:0), EC 2.3.1.86
   H+ + Nicotinamide adenine dinucleotide phosphate - reduced + Trans-Tetradec-2-enoyl-[acyl-carrier protein] → Myristoyl-ACP (n-C14:0ACP) + Nicotinamide adenine dinucleotide phosphate  (cytosol)
   Genes: WP_027550043.1 or WP_063679211.1

54. Enoyl-[acyl-carrier-protein] reductase (NADPH) (n-C12:0), EC 2.3.1.86
   H+ + Nicotinamide adenine dinucleotide phosphate - reduced + Trans-Dodec-2-enoyl-[acyl-carrier protein] → Dodecanoyl-ACP (n-C12:0ACP) + Nicotinamide adenine dinucleotide phosphate  (cytosol)
   Genes: WP_027550043.1 or WP_063679211.1

55. Enoyl-[acyl-carrier-protein] reductase (NADPH) (n-C10:0), EC 2.3.1.86
   H+ + Nicotinamide adenine dinucleotide phosphate - reduced + Trans-Dec-2-enoyl-[acyl-carrier protein] → Decanoyl-ACP (n-C10:0ACP) + Nicotinamide adenine dinucleotide phosphate  (cytosol)
   Genes: WP_027550043.1 or WP_063679211.1

56. Trans-2-decenoyl-ACP isomerase
   Trans-Dec-2-enoyl-[acyl-carrier protein] ⇌ Cis-dec-3-enoyl-[acyl-carrier protein] (n-C10:1)  (cytosol)
   Genes: WP_027550045.1 or WP_027551688.1

57. 3-oxoacyl-[acyl-carrier-protein] synthase (n-C12:1), EC 2.3.1.41
   Cis-dec-3-enoyl-[acyl-carrier protein] (n-C10:1) + H+ + Malonyl-[acyl-carrier protein] → 3-oxo-cis-dodec-5-enoyl-[acyl-carrier protein] + Acyl carrier protein + CO2  (cytosol)
   Genes: WP_027551441.1 or WP_063681416.1 or WP_063681578.1

58. 3-oxoacyl-[acyl-carrier-protein] reductase (n-C12:1), EC 1.1.1.100
   3-oxo-cis-dodec-5-enoyl-[acyl-carrier protein] + H+ + Nicotinamide adenine dinucleotide phosphate - reduced → (R)-3-hydroxy-cis-dodec-5-enoyl-[acyl-carrier protein] + Nicotinamide adenine dinucleotide phosphate  (cytosol)
   Genes: WP_063677691.1 or WP_063679889.1 or WP_063680598.1 or WP_063680653.1 or WP_063682259.1

59. 3-hydroxyacyl-[acyl-carrier-protein] dehydratase (n-C12:1), EC 4.2.1.61
   (R)-3-hydroxy-cis-dodec-5-enoyl-[acyl-carrier protein] → H2O + Trans-3-cis-5-dodecenoyl-[acyl-carrier protein]  (cytosol)
   Genes: WP_027550045.1 or WP_027551688.1

60. Enoyl-[acyl-carrier-protein] reductase (NADH) (n-C12:1), EC 1.3.1.9
   H+ + Nicotinamide adenine dinucleotide - reduced + Trans-3-cis-5-dodecenoyl-[acyl-carrier protein] → Cis-dodec-5-enoyl-[acyl-carrier protein] (n-C12:1) + Nicotinamide adenine dinucleotide  (cytosol)
   Genes: WP_027550043.1 or WP_063679211.1 or WP_063680688.1

61. 3-oxoacyl-[acyl-carrier-protein] synthase (n-C14:1), EC 2.3.1.41
   Cis-dodec-5-enoyl-[acyl-carrier protein] (n-C12:1) + H+ + Malonyl-[acyl-carrier protein] → 3-oxo-cis-myristol-7-eoyl-[acyl-carrier protein] + Acyl carrier protein + CO2  (cytosol)
   Genes: WP_027551441.1 or WP_063681416.1 or WP_063681578.1

62. 3-oxoacyl-[acyl-carrier-protein] reductase (n-C14:1), EC 1.1.1.100
   3-oxo-cis-myristol-7-eoyl-[acyl-carrier protein] + H+ + Nicotinamide adenine dinucleotide phosphate - reduced → (R)-3-hydroxy-cis-myristol-7-eoyl-[acyl-carrier protein] + Nicotinamide adenine dinucleotide phosphate  (cytosol)
   Genes: WP_063677691.1 or WP_063679889.1 or WP_063680598.1 or WP_063680653.1 or WP_063682259.1

63. 3-hydroxyacyl-[acyl-carrier-protein] dehydratase (n-C14:1), EC 4.2.1.61
   (R)-3-hydroxy-cis-myristol-7-eoyl-[acyl-carrier protein] → H2O + Trans-3-cis-7-myristoleoyl-[acyl-carrier protein]  (cytosol)
   Genes: WP_027550045.1 or WP_027551688.1

64. Enoyl-[acyl-carrier-protein] reductase (NADH) (n-C14:1), EC 1.3.1.9
   H+ + Nicotinamide adenine dinucleotide - reduced + Trans-3-cis-7-myristoleoyl-[acyl-carrier protein] → Nicotinamide adenine dinucleotide + Cis-tetradec-7-enoyl-[acyl-carrier protein] (n-C14:1)  (cytosol)
   Genes: WP_027550043.1 or WP_063679211.1 or WP_063680688.1

65. Enoyl-[acyl-carrier-protein] reductase (NADPH) (n-C14:1), EC 1.3.1.10
   H+ + Nicotinamide adenine dinucleotide phosphate - reduced + Trans-3-cis-7-myristoleoyl-[acyl-carrier protein] → Nicotinamide adenine dinucleotide phosphate + Cis-tetradec-7-enoyl-[acyl-carrier protein] (n-C14:1)  (cytosol)
   Genes: WP_027550043.1 or WP_063679211.1

66. Enoyl-[acyl-carrier-protein] reductase (NADPH) (n-C12:1), EC 1.3.1.10
   H+ + Nicotinamide adenine dinucleotide phosphate - reduced + Trans-3-cis-5-dodecenoyl-[acyl-carrier protein] → Cis-dodec-5-enoyl-[acyl-carrier protein] (n-C12:1) + Nicotinamide adenine dinucleotide phosphate  (cytosol)
   Genes: WP_027550043.1 or WP_063679211.1

67. Enoyl-[acyl-carrier-protein] reductase (NADPH) (n-C8:0), EC 2.3.1.86
   H+ + Nicotinamide adenine dinucleotide phosphate - reduced + Trans-Oct-2-enoyl-[acyl-carrier protein] → Nicotinamide adenine dinucleotide phosphate + Octanoyl-ACP (n-C8:0ACP)  (cytosol)
   Genes: WP_027550043.1 or WP_063679211.1

68. Enoyl-[acyl-carrier-protein] reductase (NADPH) (n-C6:0), EC 2.3.1.86
   H+ + Nicotinamide adenine dinucleotide phosphate - reduced + Trans-Hex-2-enoyl-[acyl-carrier protein] → Hexanoyl-ACP (n-C6:0ACP) + Nicotinamide adenine dinucleotide phosphate  (cytosol)
   Genes: WP_027550043.1 or WP_063679211.1

69. Enoyl-[acyl-carrier-protein] reductase (NADPH) (n-C4:0), EC 2.3.1.86
   But-2-enoyl-[acyl-carrier protein] + H+ + Nicotinamide adenine dinucleotide phosphate - reduced → Butyryl-ACP (n-C4:0ACP) + Nicotinamide adenine dinucleotide phosphate  (cytosol)
   Genes: WP_027550043.1 or WP_063679211.1

70. D-alanine-D-alanine ligase (reversible), EC 6.3.2.4
   2 D-Alanine + ATP ⇌ ADP + D-Alanyl-D-alanine + H+ + Phosphate  (cytosol)
   Genes: WP_027550666.1 or WP_063678051.1

71. UDP-N-acetylmuramoyl-L-alanyl-D-glutamyl-meso-2,6-diaminopimeloyl-D-alanyl-D-alanine synthetase, EC 6.3.2.10
   D-Alanyl-D-alanine + ATP + UDP-N-acetylmuramoyl-L-alanyl-D-gamma-glutamyl-meso-2,6-diaminopimelate → ADP + H+ + Phosphate + UDP-N-acetylmuramoyl-L-alanyl-D-glutamyl-meso-2,6-diaminopimeloyl-D-alanyl-D-alanine  (cytosol)
   Genes: WP_063677972.1

72. Phospho-N-acetylmuramoyl-pentapeptide-transferase (meso-2,6-diaminopimelate), EC 2.7.8.13
   Undecaprenyl phosphate + UDP-N-acetylmuramoyl-L-alanyl-D-glutamyl-meso-2,6-diaminopimeloyl-D-alanyl-D-alanine → Undecaprenyl-diphospho-N-acetylmuramoyl-L-alanyl-D-glutamyl-meso-2,6-diaminopimeloyl-D-alanyl-D-alanine + UMP  (cytosol)
   Genes: WP_027556890.1

73. UDP-N-acetylglucosamine-N-acetylmuramyl-(pentapeptide)pyrophosphoryl-undecaprenol N-acetylglucosamine transferase, EC 2.4.1.227
   UDP-N-acetyl-D-glucosamine + Undecaprenyl-diphospho-N-acetylmuramoyl-L-alanyl-D-glutamyl-meso-2,6-diaminopimeloyl-D-alanyl-D-alanine → H+ + Undecaprenyl-diphospho-N-acetylmuramoyl-(N-acetylglucosamine)-L-ala-D-glu-meso-2,6-diaminopimeloyl-D-ala-D-ala + UDP  (cytosol)

74. Ethanolamine ammonia-lyase, EC 4.3.1.7
   Ethanolamine → Acetaldehyde + Ammonium  (cytosol)
   Genes: WP_063680765.1 and WP_063680968.1

75. Fatty-acid-CoA ligase (decanoate transport via vectoral Co-A coupling)
   ATP [cytosol] + Coenzyme A [cytosol] + Decanoate (n-C10:0) [periplasm] + H+ [periplasm] → AMP [cytosol] + Decanoyl-CoA (n-C10:0CoA) [cytosol] + H+ [cytosol] + Diphosphate [cytosol]
   Genes: WP_063678155.1 or WP_063678254.1 or WP_063678277.1 or WP_063680528.1 or WP_063680970.1 or WP_063681167.1

76. Fatty-acid-CoA thioesterase (decanoate), EC 3.1.2.2
   Decanoyl-CoA (n-C10:0CoA) + H2O → Coenzyme A + Decanoate (n-C10:0) + H+  (cytosol)
   Genes: WP_027554017.1

77. Fatty-acid-CoA ligase (dodecanoate transport via vectoral Co-A coupling)
   ATP [cytosol] + Coenzyme A [cytosol] + Dodecanoate (n-C12:0) [periplasm] + H+ [periplasm] → AMP [cytosol] + Dodecanoyl-CoA (n-C12:0CoA) [cytosol] + H+ [cytosol] + Diphosphate [cytosol]
   Genes: WP_063678155.1 or WP_063678254.1 or WP_063678277.1 or WP_063680528.1 or WP_063680970.1 or WP_063681167.1

78. Fatty-acid-CoA thioesterase (dodecanoate), EC 3.1.2.2
   Dodecanoyl-CoA (n-C12:0CoA) + H2O → Coenzyme A + Dodecanoate (n-C12:0) + H+  (cytosol)
   Genes: WP_027554017.1

79. Fatty-acid-CoA ligase (tetradecanoate transport via vectoral Co-A coupling)
   ATP [cytosol] + Coenzyme A [cytosol] + H+ [periplasm] + Tetradecanoate (n-C14:0) [periplasm] → AMP [cytosol] + H+ [cytosol] + Diphosphate [cytosol] + Tetradecanoyl-CoA (n-C14:0CoA) [cytosol]
   Genes: WP_063678155.1 or WP_063678254.1 or WP_063678277.1 or WP_063680528.1 or WP_063680970.1 or WP_063681167.1

80. Fatty-acid-CoA thioesterase (tetradecanoate), EC 3.1.2.2
   H2O + Tetradecanoyl-CoA (n-C14:0CoA) → Coenzyme A + H+ + Tetradecanoate (n-C14:0)  (cytosol)
   Genes: WP_027552943.1 or WP_027554017.1

81. Fatty-acid-CoA ligase (tetradecenoate transport via vectoral Co-A coupling)
   ATP [cytosol] + Coenzyme A [cytosol] + H+ [periplasm] + Tetradecenoate (n-C14:1) [periplasm] → AMP [cytosol] + H+ [cytosol] + Diphosphate [cytosol] + Tetradecenoyl-CoA (n-C14:1CoA) [cytosol]
   Genes: WP_063678155.1 or WP_063680528.1 or WP_063680970.1 or WP_063681167.1

82. Fatty-acid-CoA thioesterase (tetradecenoate)
   H2O + Tetradecenoyl-CoA (n-C14:1CoA) → Coenzyme A + H+ + Tetradecenoate (n-C14:1)  (cytosol)
   Genes: WP_027554017.1

83. Fatty-acid-CoA ligase (hexadecanoate transport via vectoral Co-A coupling)
   ATP [cytosol] + Coenzyme A [cytosol] + H+ [periplasm] + Hexadecanoate (n-C16:0) [periplasm] → AMP [cytosol] + H+ [cytosol] + Palmitoyl-CoA (n-C16:0CoA) [cytosol] + Diphosphate [cytosol]
   Genes: WP_063678155.1 or WP_063678254.1 or WP_063678277.1 or WP_063680528.1 or WP_063680970.1 or WP_063681167.1

84. Fatty-acid-CoA thioesterase (hexadecanoate), EC 3.1.2.22
   H2O + Palmitoyl-CoA (n-C16:0CoA) → Coenzyme A + H+ + Hexadecanoate (n-C16:0)  (cytosol)
   Genes: WP_027552943.1 or WP_027554017.1

85. Fatty-acid-CoA ligase (hexadecenoate transport via vectoral Co-A coupling)
   ATP [cytosol] + Coenzyme A [cytosol] + H+ [periplasm] + Hexadecenoate (n-C16:1) [periplasm] → AMP [cytosol] + H+ [cytosol] + Hexadecenoyl-CoA (n-C16:1CoA) [cytosol] + Diphosphate [cytosol]
   Genes: WP_063678155.1 or WP_063680528.1 or WP_063680970.1 or WP_063681167.1

86. Fatty-acid-CoA thioesterase (hexadecenoate)
   H2O + Hexadecenoyl-CoA (n-C16:1CoA) → Coenzyme A + H+ + Hexadecenoate (n-C16:1)  (cytosol)
   Genes: WP_027552943.1 or WP_027554017.1

87. Fatty-acid-CoA ligase (octadecanoate transport via vectoral Co-A coupling)
   ATP [cytosol] + Coenzyme A [cytosol] + H+ [periplasm] + Octadecanoate (n-C18:0) [periplasm] → AMP [cytosol] + H+ [cytosol] + Diphosphate [cytosol] + Stearoyl-CoA (n-C18:0CoA) [cytosol]
   Genes: WP_063678155.1 or WP_063680528.1 or WP_063680970.1 or WP_063681167.1

88. Fatty-acid-CoA thioesterase (octadecanoate), EC 3.1.2.2
   H2O + Stearoyl-CoA (n-C18:0CoA) → Coenzyme A + H+ + Octadecanoate (n-C18:0)  (cytosol)
   Genes: WP_027554017.1

89. Fatty-acid-CoA ligase (octadecenoate transport via vectoral Co-A coupling)
   ATP [cytosol] + Coenzyme A [cytosol] + H+ [periplasm] + Octadecenoate (n-C18:1) [periplasm] → AMP [cytosol] + H+ [cytosol] + Octadecenoyl-CoA (n-C18:1CoA) [cytosol] + Diphosphate [cytosol]
   Genes: WP_063678155.1 or WP_063680528.1 or WP_063680970.1 or WP_063681167.1

90. Fatty-acid-CoA thioesterase (octadecenoate)
   H2O + Octadecenoyl-CoA (n-C18:1CoA) → Coenzyme A + H+ + Octadecenoate (n-C18:1)  (cytosol)
   Genes: WP_027554017.1

91. Fatty-acid-CoA ligase (hexanoate transport via vectoral Co-A coupling)
   ATP [cytosol] + Coenzyme A [cytosol] + H+ [periplasm] + Hexanoate (n-C6:0) [periplasm] → AMP [cytosol] + H+ [cytosol] + Hexanoyl-CoA (n-C6:0CoA) [cytosol] + Diphosphate [cytosol]
   Genes: WP_063678155.1 or WP_063678254.1 or WP_063678277.1 or WP_063680528.1 or WP_063680970.1 or WP_063681167.1

92. Fatty-acid-CoA thioesterase (hexanoate)
   H2O + Hexanoyl-CoA (n-C6:0CoA) → Coenzyme A + H+ + Hexanoate (n-C6:0)  (cytosol)
   Genes: WP_027554017.1

93. Fatty-acid-CoA ligase (octanoate transport via vectoral Co-A coupling)
   ATP [cytosol] + Coenzyme A [cytosol] + H+ [periplasm] + Octanoate (n-C8:0) [periplasm] → AMP [cytosol] + H+ [cytosol] + Octanoyl-CoA (n-C8:0CoA) [cytosol] + Diphosphate [cytosol]
   Genes: WP_063678155.1 or WP_063678254.1 or WP_063678277.1 or WP_063680528.1 or WP_063680970.1 or WP_063681167.1

94. Fatty-acid-CoA thioesterase (octanoate)
   H2O + Octanoyl-CoA (n-C8:0CoA) → Coenzyme A + H+ + Octanoate (n-C8:0)  (cytosol)
   Genes: WP_027554017.1

95. Glucosamine-1-phosphate N-acetyltransferase, EC 2.3.1.157
   Acetyl-CoA + D-Glucosamine 1-phosphate → N-Acetyl-D-glucosamine 1-phosphate + Coenzyme A + H+  (cytosol)
   Genes: WP_063680400.1

96. UDP-N-acetylglucosamine diphosphorylase, EC 2.7.7.23
   N-Acetyl-D-glucosamine 1-phosphate + H+ + UTP → Diphosphate + UDP-N-acetyl-D-glucosamine  (cytosol)
   Genes: WP_063680400.1

97. UDP-N-acetylglucosamine 1-carboxyvinyltransferase, EC 2.5.1.7
   Phosphoenolpyruvate + UDP-N-acetyl-D-glucosamine → Phosphate + UDP-N-acetyl-3-O-(1-carboxyvinyl)-D-glucosamine  (cytosol)
   Genes: WP_063681386.1

98. UDP-N-acetylenolpyruvoylglucosamine reductase, EC 1.3.1.98
   H+ + Nicotinamide adenine dinucleotide phosphate - reduced + UDP-N-acetyl-3-O-(1-carboxyvinyl)-D-glucosamine → Nicotinamide adenine dinucleotide phosphate + UDP-N-acetylmuramate  (cytosol)
   Genes: WP_027556895.1

99. UDP-N-acetylmuramoyl-L-alanine synthetase, EC 6.3.2.8
   L-Alanine + ATP + UDP-N-acetylmuramate → ADP + H+ + Phosphate + UDP-N-acetylmuramoyl-L-alanine  (cytosol)
   Genes: WP_063677970.1

100. UDP-N-acetylmuramoyl-L-alanyl-D-glutamate synthetase, EC 6.3.2.9
   ATP + D-Glutamate + UDP-N-acetylmuramoyl-L-alanine → ADP + H+ + Phosphate + UDP-N-acetylmuramoyl-L-alanyl-D-glutamate  (cytosol)
   Genes: WP_063677971.1

101. UDP-N-acetylmuramoyl-L-alanyl-D-glutamyl-meso-2,6-diaminopimelate synthetase, EC 6.3.2.13
   Meso-2,6-Diaminoheptanedioate + ATP + UDP-N-acetylmuramoyl-L-alanyl-D-glutamate → ADP + H+ + Phosphate + UDP-N-acetylmuramoyl-L-alanyl-D-gamma-glutamyl-meso-2,6-diaminopimelate  (cytosol)
   Genes: WP_063677973.1

102. Glucose-1-phosphate thymidylyltransferase, EC 2.7.7.24
   DTTP + D-Glucose 1-phosphate + H+ → DTDPglucose + Diphosphate  (cytosol)
   Genes: WP_027557031.1

103. DTDPglucose 4,6-dehydratase, EC 4.2.1.46
   DTDPglucose → DTDP-4-dehydro-6-deoxy-D-glucose + H2O  (cytosol)
   Genes: WP_063676627.1 or WP_063681533.1

104. DTDP-4-dehydrorhamnose 3,5-epimerase, EC 5.1.3.13
   DTDP-4-dehydro-6-deoxy-D-glucose → DTDP-4-dehydro-6-deoxy-L-mannose  (cytosol)
   Genes: WP_063676870.1

105. DTDP-4-dehydrorhamnose reductase, EC 1.1.1.133
   DTDP-4-dehydro-6-deoxy-L-mannose + H+ + Nicotinamide adenine dinucleotide phosphate - reduced → DTDP-L-rhamnose + Nicotinamide adenine dinucleotide phosphate  (cytosol)

106. Glutamine-fructose-6-phosphate transaminase, EC 2.6.1.16
   D-Fructose 6-phosphate + L-Glutamine → D-Glucosamine 6-phosphate + L-Glutamate  (cytosol)
   Genes: WP_063677070.1 or WP_063680398.1 or WP_063682262.1

107. Phosphoglucosamine mutase, EC 5.4.2.10
   D-Glucosamine 1-phosphate ⇌ D-Glucosamine 6-phosphate  (cytosol)
   Genes: WP_063678510.1 or WP_063678893.1 or WP_063679130.1

108. Glutamate racemase, EC 5.1.1.3
   D-Glutamate ⇌ L-Glutamate  (cytosol)
   Genes: WP_027552562.1

109. Murein D,D-carboxypeptidase (murein5px4p) (periplasm), EC 3.4.16.4
   H2O + Two disacharide linked murein units, pentapeptide crosslinked tetrapeptide (A2pm->D-ala) (middle of chain) → D-Alanine + Two disacharide linked murein units, tetrapeptide corsslinked tetrapeptide (A2pm->D-ala) (middle of chain)  (extracellular space)
   Genes: WP_027552304.1

110. Murein D,D-carboxypeptidase (murein5px4px4p) (periplasm), EC 3.4.16.4
   H2O + Three disacharide linked murein units (pentapeptide crosslinked tetrapeptide (A2pm->D-ala) tetrapeptide corsslinked tetrapeptide (A2pm->D-ala)) (middle of chain) → D-Alanine + Three disacharide linked murein units (tetrapeptide crosslinked tetrapeptide (A2pm->D-ala) & tetrapeptide corsslinked tetrapeptide (A2pm->D-ala)) (middle of chain)  (extracellular space)
   Genes: WP_027552304.1

111. Murein D,D-carboxypeptidase (murein5p5p) (periplasm), EC 3.4.16.4
   H2O + Two linked disacharide pentapeptide murein units (uncrosslinked, middle of chain) → D-Alanine + Two linked disacharide pentapeptide and tetrapeptide murein units (uncrosslinked, middle of chain)  (extracellular space)
   Genes: WP_027552304.1

112. Murein D,D-carboxypeptidase (murein5p4p) (periplasm), EC 3.4.16.4
   H2O + Two linked disacharide pentapeptide and tetrapeptide murein units (uncrosslinked, middle of chain) → D-Alanine + Two linked disacharide tetrapeptide murein units (uncrosslinked, middle of chain)  (extracellular space)
   Genes: WP_027552304.1

113. Murein D,D-carboxypeptidase (murein5p3p) (periplasm), EC 3.4.16.4
   H2O + Two linked disacharide pentapeptide and tripeptide murein units (uncrosslinked, middle of chain) → D-Alanine + Two linked disacharide tetrapeptide and tripeptide murein units (uncrosslinked, middle of chain)  (extracellular space)
   Genes: WP_027552304.1

114. Myo-inositol 1-phosphatase, EC 3.1.3.25
   H2O + 1D-myo-Inositol 1-phosphate → Myo-Inositol + Phosphate  (cytosol)
   Genes: WP_063677237.1 or WP_063678203.1

115. Undecaprenyl-diphosphatase
   H2O + Undecaprenyl diphosphate → H+ + Phosphate + Undecaprenyl phosphate  (cytosol)
   Genes: WP_063681453.1

116. Undecaprenyl phosphate 4-amino-4-deoxy L-arabinose synthase
   Undecaprenyl phosphate + Uridine 5''-diphospho-{beta}-4-deoxy-4-amino-L-arabinose → Undecaprenyl phosphate-4-amino-4-deoxy-L-arabinose + UDP  (cytosol)
   Genes: WP_063678570.1 or WP_063679041.1 or AXW67_RS40020 [WP_082907721_1]

117. UDPglucose 6-dehydrogenase, EC 1.1.1.22
   H2O + 2 Nicotinamide adenine dinucleotide + UDPglucose → 3 H+ + 2 Nicotinamide adenine dinucleotide - reduced + UDP-D-glucuronate  (cytosol)
   Genes: WP_063676865.1 or WP_063678513.1

118. GDP-mannose mannosyl hydrolase
   GDP-D-mannose + H2O → GDP + H+ + D-Mannose  (cytosol)
   Genes: WP_082907963.1

119. GDP-mannose phyrophosphatase, EC 3.6.1.21
   GDP-D-mannose + H2O → GMP + 2 H+ + D-Mannose 1-phosphate  (cytosol)
   Genes: WP_063679169.1

120. Mannose-1-phosphate guanylyltransferase (GDP), EC 2.7.7.22
   GDP + H+ + D-Mannose 1-phosphate → GDP-D-mannose + Phosphate  (cytosol)
   Genes: WP_063676392.1